Pathway: Methane metabolism - Acinetobacter venetianus
KEGG pathway avz00680
Organism: Acinetobacter venetianus (Prokaryotes > Bacteria > other Gammaproteobacteria > Acinetobacter)
The steps and any description are KEGG's general ones. This genome's genes are matched to them by orthology.
Only part of this genome's gene assignments is listed here.
Class: Metabolism > Energy metabolism

Methane is metabolized principally by methanotrophs and methanogens in the global carbon cycle. Methanotrophs consume methane as the only source of carbon, while methanogens produce methane as a metabolic byproduct. Methylotrophs, which are microorganisms that can obtain energy for growth by oxidizing one-carbon compounds, such as methanol and methane, are situated between methanotrophs and methanogens. Methanogens can obtain energy for growth by converting a limited number of substrates to methane under anaerobic conditions. Three types of methanogenic pathways are known: CO2 to methane, methanol to methane, and acetate to methane. Methanogens use 2-mercaptoethanesulfonate (CoM; coenzyme M) as the terminal methyl carrier in methanogenesis and have four enzymes for CoM biosynthesis. Coenzyme B-Coenzyme M heterodisulfide reductase (Hdr), requiring for the final reaction steps of methanogenic pathway, is divided into two types: cytoplasmic HdrABC in most methanogens and membrane-bound HdrED in Methanosarcina species. In methanotrophs and methyltrophs methane is oxidized to form formaldehyde, which is at the diverging point for further oxidation to CO2 for energy source and assimilation for biosynthesis. There are three pathways that convert formaldehyde to C2 or C3 compounds: serine pathway, ribulose monophosphate pathway, and xylulose monophosphate pathway. The first two pathways are found in prokaryotes and the third is found in yeast. As a special case of methylotrophs, various amines can be used as carbon sources in trimethylamine metabolism.

Serine biosynthesis, glycerate-3P => serine (module M00020, complete in this genome):
Step 1: 3-Phospho-D-glycerate => 3-Phosphonooxypyruvate. 3-Phospho-D-glycerate + NAD+ <=> 3-Phosphonooxypyruvate + NADH + H+ (R01513, EC 1.1.1.95). Catalysed by D-3-phosphoglycerate dehydrogenase / 2-oxoglutarate reductase: serA (HWI77_01550).
Step 2: 3-Phosphonooxypyruvate => O-Phospho-L-serine. O-Phospho-L-serine + 2-Oxoglutarate <=> 3-Phosphonooxypyruvate + L-Glutamate (R04173, EC 2.6.1.52). Catalysed by phosphoserine aminotransferase: serC (HWI77_05085).
Step 3: O-Phospho-L-serine => L-Serine. O-Phospho-L-serine + H2O <=> L-Serine + Orthophosphate (R00582, EC 3.1.3.3). Catalysed by phosphoserine phosphatase: serB (HWI77_00375); phosphoserine / homoserine phosphotransferase: thrH (HWI77_03590).

Formaldehyde assimilation, serine pathway (module M00346, partly present):
Step 1: Glycine => L-Serine. 5,10-Methylenetetrahydrofolate + Glycine + H2O <=> Tetrahydrofolate + L-Serine (R00945, EC 2.1.2.1). Catalysed by glycine hydroxymethyltransferase: HWI77_09465.
Step 2: L-Serine => Hydroxypyruvate. Reaction R00588.
Step 3: Hydroxypyruvate => D-Glycerate. D-Glycerate + NAD+ <=> Hydroxypyruvate + NADH + H+ (R01388, EC 1.1.1.29). Catalysed by glycerate dehydrogenase: HWI77_17295.
Step 4: D-Glycerate => 2-Phospho-D-glycerate. Reaction R08572.
Step 5: 2-Phospho-D-glycerate <=> Phosphoenolpyruvate. 2-Phospho-D-glycerate <=> Phosphoenolpyruvate + H2O (R00658, EC 4.2.1.11). Catalysed by enolase 1/2/3: eno (HWI77_08480).
Step 6: Phosphoenolpyruvate => Oxaloacetate. Orthophosphate + Oxaloacetate <=> H2O + Phosphoenolpyruvate + CO2 (R00345, EC 4.1.1.31). Catalysed by phosphoenolpyruvate carboxylase: ppc (HWI77_00175).
Step 7: Oxaloacetate => (S)-Malate. (S)-Malate + NAD+ <=> Oxaloacetate + NADH + H+ (R00342, EC 1.1.1.37). Catalysed by malate dehydrogenase: HWI77_14515.
Step 8: (S)-Malate => L-Malyl-CoA. Reaction R01256.
Step 9: L-Malyl-CoA => Glyoxylate. Reaction R00473.
Step 10: Glyoxylate => Glycine. Reaction R00588.

Formaldehyde assimilation, xylulose monophosphate pathway (module M00344, partly present):
Step 1: Formaldehyde => Glycerone. Reaction R01440.
Step 2: Glycerone => Glycerone phosphate. Reaction R01011.
Step 3: Glycerone phosphate <=> D-Fructose 1,6-bisphosphate. D-Fructose 1,6-bisphosphate <=> Glycerone phosphate + D-Glyceraldehyde 3-phosphate (R01068, EC 4.1.2.13). Catalysed by fructose-bisphosphate aldolase, class II: HWI77_08985.
Step 4: D-Fructose 1,6-bisphosphate => D-Fructose 6-phosphate. D-Fructose 1,6-bisphosphate + H2O <=> D-Fructose 6-phosphate + Orthophosphate (R00762, EC 3.1.3.11). Catalysed by fructose-1,6-bisphosphatase I: HWI77_05195.

Further reactions:
  Acetate <=> Acetyl phosphate. ATP + Acetate <=> ADP + Acetyl phosphate (R00315, EC 2.7.2.1). Catalysed by acetate kinase: HWI77_02335.
  Acetyl phosphate <=> Acetyl-CoA. Acetyl-CoA + Orthophosphate <=> CoA + Acetyl phosphate (R00230, EC 2.3.1.8). Catalysed by phosphate acetyltransferase: pta (HWI77_02330).
  Acetate <=> Acetyl-CoA. ATP + Acetate + CoA <=> AMP + Diphosphate + Acetyl-CoA (R00235, EC 6.2.1.1). Catalysed by acetyl-CoA synthetase: acs (HWI77_00790).
  (2R)-3-Sulfolactate => 3-Sulfopyruvate. (2R)-3-Sulfolactate + NAD+ <=> 3-Sulfopyruvate + NADH + H+ (R07136, EC 1.1.1.37). Catalysed by malate dehydrogenase: HWI77_14515.
  L-Serine => 5,10-Methylenetetrahydromethanopterin. L-Serine + 5,6,7,8-Tetrahydromethanopterin <=> 5,10-Methylenetetrahydromethanopterin + Glycine + H2O (R09099, EC 2.1.2.1). Catalysed by glycine hydroxymethyltransferase: HWI77_09465.
  2-Phospho-D-glycerate <=> 3-Phospho-D-glycerate (R01518, EC 5.4.2.12). Catalysed by 2,3-bisphosphoglycerate-independent phosphoglycerate mutase: HWI77_15765.
  Formate => CO2. Formate + NAD+ <=> H+ + CO2 + NADH (R00519, EC 1.17.1.9). Catalysed by formate dehydrogenase major subunit: fdhF (HWI77_17960).
  Pyruvate => Phosphoenolpyruvate. ATP + Pyruvate + H2O <=> AMP + Phosphoenolpyruvate + Orthophosphate (R00199, EC 2.7.9.2). Catalysed by pyruvate, water dikinase: ppsA (HWI77_06125).
  S-(Hydroxymethyl)glutathione => S-Formylglutathione. S-(Hydroxymethyl)glutathione + NAD+ <=> S-Formylglutathione + NADH + H+ (R06983, EC 1.1.1.284). Catalysed by S-(hydroxymethyl)glutathione dehydrogenase / alcohol dehydrogenase: HWI77_08405.
  S-Formylglutathione => Formate. S-Formylglutathione + H2O <=> Formate + Glutathione (R00527, EC 3.1.2.12). Catalysed by S-formylglutathione hydrolase: fghA (HWI77_13615).

Modules complete in this genome:
  Serine biosynthesis, glycerate-3P => serine (M00020)
